MapMan bin: Photosynthesis > photophosphorylation > ATP synthase complex > peripheral CF1 subcomplex
Species: Cucumis sativus L.
Database: MapMan bin assignment (PLAZA 5.0)
Identifier: 1.1.9.2
Parent bin: Photosynthesis > photophosphorylation > ATP synthase complex
Child terms with annotated genes: Photosynthesis > photophosphorylation > ATP synthase complex > peripheral CF1 subcomplex > subunit beta (1); Photosynthesis > photophosphorylation > ATP synthase complex > peripheral CF1 subcomplex > subunit gamma (3); Photosynthesis > photophosphorylation > ATP synthase complex > peripheral CF1 subcomplex > subunit delta (1)

Photosynthesis > photophosphorylation > ATP synthase complex > peripheral CF1 subcomplex > subunit beta (1):
- CsaV3_UNG203700

Photosynthesis > photophosphorylation > ATP synthase complex > peripheral CF1 subcomplex > subunit gamma (3):
- CsaV3_3G005120
- CsaV3_6G049050
- CsaV3_1G010750

Photosynthesis > photophosphorylation > ATP synthase complex > peripheral CF1 subcomplex > subunit delta (1):
- CsaV3_6G002740
